Polypeptide chain elongation in Tessaracoccus flavus

Class: Protein biosynthesis. Proteins placed by automatic annotation (unreviewed entries).

Other members. Genes: efp (RPIT_06195, A0A1Q2CEA5)
